MapMan bin: Vesicle trafficking > ER export trafficking > Coat protein II (COPII) coatomer machinery > coat protein complex > Sec23/24 cargo adaptor subcomplex > component Sec24
Species: Gossypium hirsutum
Database: MapMan bin assignment (PLAZA 5.0)
Identifier: 22.1.1.1.3.2
Parent bin: Vesicle trafficking > ER export trafficking > Coat protein II (COPII) coatomer machinery > coat protein complex > Sec23/24 cargo adaptor subcomplex

Genes assigned to this bin (12):
Gohir.A13G171000, Gohir.A06G045200, Gohir.A11G277500, Gohir.D05G378400, Gohir.A04G009500, Gohir.D13G176500, Gohir.A01G087500, Gohir.D05G238000, Gohir.A05G235800, Gohir.D01G073800, Gohir.1Z049436, Gohir.D06G045700
